# Nitrogen metabolism - Petaurus breviceps papuanus (sugar glider)
KEGG pathway pbrv00910
Organism: Petaurus breviceps papuanus (sugar glider) (Eukaryotes > Animals > Mammals > other Metatheria)
Genes are placed on KEGG's reference pathway by orthology. The organism may not use every step.
Class: Metabolism > Energy metabolism

Reactions
Ammonia => Carbamoyl phosphate. 2 ATP + Ammonia + CO2 + H2O <=> 2 ADP + Orthophosphate + Carbamoyl phosphate (R00149, EC 6.3.4.16). Catalysed by carbamoyl-phosphate synthase (ammonia): CPS1 (138151580).
Ammonia => L-Glutamine. ATP + L-Glutamate + Ammonia <=> ADP + Orthophosphate + L-Glutamine (R00253, EC 6.3.1.2). Catalysed by glutamine synthetase: GLUL (138150972).
L-Glutamate <=> Ammonia. L-Glutamate + NAD+ + H2O <=> 2-Oxoglutarate + Ammonia + NADH + H+ (R00243, EC 1.4.1.3). Catalysed by glutamate dehydrogenase (NAD(P)+): GLUD1 (138145556).
L-Glutamate <=> Ammonia. L-Glutamate + NADP+ + H2O <=> 2-Oxoglutarate + Ammonia + NADPH + H+ (R00248, EC 1.4.1.3). Catalysed by glutamate dehydrogenase (NAD(P)+): GLUD1.
CO2 => HCO3-. HCO3- + H+ <=> CO2 + H2O (R10092, EC 4.2.1.1). Catalysed by carbonic anhydrase: CA6 (138154432), CA7 (138159456), CA5A (138159516), CA9 (138161939), CA14 (138162712), CA12 (138169156), 138170300, CA8 (138170578), CA13 (138170710), CA3 (138170711), CA5B (138171218), 138171326; carbonic anhydrase 2: 138170712; carbonic anhydrase 4: CA4 (138153623).
